MapMan bin: RNA biosynthesis > RNA polymerase II-dependent transcription > transcription co-activation > MEDIATOR complex > head module > component MED28
Species: Tripterygium wilfordii
Database: MapMan bin assignment (PLAZA 5.0)
Identifier: 15.3.4.4.1.9
Parent bin: RNA biosynthesis > RNA polymerase II-dependent transcription > transcription co-activation > MEDIATOR complex > head module

Genes assigned to this bin (2):
- TWI14G0435
- TWI59G1340
